Pathway: Novobiocin biosynthesis - Moraxella nonliquefaciens
KEGG pathway mnn00401
Organism: Moraxella nonliquefaciens (Prokaryotes > Bacteria > other Gammaproteobacteria > Moraxella)
Projected from a reference pathway through KEGG orthologs, so not all of it need apply to this organism.
Only part of this genome's gene assignments is listed here.
Class: Metabolism > Biosynthesis of other secondary metabolites

[Reactions]
L-Tyrosine <=> 3-(4-Hydroxyphenyl)pyruvate. L-Tyrosine + 2-Oxoglutarate <=> 3-(4-Hydroxyphenyl)pyruvate + L-Glutamate (R00734, EC 2.6.1.57, 2.6.1.9). Catalysed by histidinol-phosphate aminotransferase: hisC (I6G26_01035); aromatic-amino-acid transaminase: I6G26_01875.
Prephenate => 3-(4-Hydroxyphenyl)pyruvate. Prephenate + NAD+ <=> 3-(4-Hydroxyphenyl)pyruvate + CO2 + NADH + H+ (R01728, EC 1.3.1.12). Catalysed by cyclohexadieny/prephenate dehydrogenase / 3-phosphoshikimate 1-carboxyvinyltransferase: aroA (I6G26_04640).
